Organism: Capsicum annuum
Source: CannuumCyc enzyme list, placed on PMN pathways by enzyme name (computationally predicted pathway/genome database)

Steps:
1. S-adenosyl-L-methionine + O-phosphoethanolamine => H+ + S-adenosyl-L-homocysteine + N-methylethanolamine phosphate (EC 2.1.1.103)
   enzyme: phosphoethanolamine N-methyltransferase, encoded by CA12g11540, CA02g09000, CA03g32710, CA06g17700, CA06g17710
2. S-adenosyl-L-methionine + N-methylethanolamine phosphate => H+ + N-dimethylethanolamine phosphate + S-adenosyl-L-homocysteine (EC 2.1.1.103)
   no enzyme is linked to this step in the database
3. H+ + N-dimethylethanolamine phosphate + CTP => CDP-N-dimethylethanolamine + diphosphate (EC 2.7.7)
   no enzyme is linked to this step in the database
4. CDP-N-dimethylethanolamine + a 1,2-diacyl-sn-glycerol => a phosphatidyl-N-dimethylethanolamine + CMP + H+ (EC 2.7.8)
   no enzyme is linked to this step in the database
5. S-adenosyl-L-methionine + a phosphatidyl-N-dimethylethanolamine => a phosphatidylcholine + S-adenosyl-L-homocysteine + H+ (EC 2.1.1.71)
   no enzyme is linked to this step in the database

Genes (5): CA12g11540, CA02g09000, CA03g32710, CA06g17700, CA06g17710

Pathway name: phosphatidylcholine biosynthesis IV

Identifier: PWY4FS-4
Pathway class: Phosphatidylcholine Biosynthesis
Evidence in the reference record: experimental
References: PMID 7998981, 16666464, 16666397

Summary (from the reference record of this pathway):
Phosphatidylcholine is one of the major constituents of membrane phospholipids (see superpathway of phospholipid biosynthesis II (plants)). The phosphatidylcholine biosynthetic pathways vary among different organisms. There are at least four alternative routes have been reported in plants. Two additional routes were reported in animals[PMID 438165] and bacteria[PMID 10858449]. 1) The Kennedy pathway (phosphatidylcholine biosynthesis I) depends on choline kinase and on the availability of choline. 2) The second pathway (phosphatidylcholine biosynthesis II) depends on three consecutive N-methylation steps that are carried out on phospho-bases, phosphoethanolamine, phospho-N-methylethanolamine, and phospho-N-dimethylethanolamine. 3) The third pathway (phosphatidylcholine biosynthesis IV) depends on an initial N-methylation with phospho-base phosphoethanolamine, and followed by two downstream N-methylations on phosphatidyl-bases, phosphatidyl-N-methylethanolamine and phosphatidyl-N-dimethylethanolamine. In plants, phosphatidyl-N-methylethanolamine is believed to be derived from CDP-methylethanolamine, whereas in animals, it is a direct methylation product from phosphatidylethanolamine[PMID 438165]. 4) The forth pathway (depicted here) depends on two N-methylations with phospho-base phosphoethanolamine and phospho-N-methylethanolamine, followed by a downstream N-methylation on phosphatidyl-base phosphatidyl-N-dimethylethanolamine. Radio tracer experiments with crude cell extracts suggested such a pathway in carrot[PMID 16666464] and in olive[PMID 7998981].
